Pathway: Teichoic acid biosynthesis - Rickettsiales endosymbiont of Stachyamoeba lipophora
KEGG pathway ren00552
Organism: Rickettsiales endosymbiont of Stachyamoeba lipophora (Prokaryotes > Bacteria > Alphaproteobacteria > unclassified Rickettsiales)
Genes are placed on KEGG's reference pathway by orthology. The organism may not use every step.
Class: Metabolism > Glycan biosynthesis and metabolism

Teichoic acids (TAs) are a class of cell surface glycopolymers found in the cell wall of Gram-positive bacteria. They are anionic polymers consisting of glycerol phosphate (GroP) or ribitol phosphate (RboP) repeat units linked by phosphodiester bonds. There are two types of teichoic acids: wall teichoic acid (WTA), which is attached to peptidoglycan by a disaccharide linkage unit, and lipoteichoic acid (LTA), which is attached to the plasma membrane by the Glc-DAG anchor. The repat units of both WTA and LTA may further be modified by glycosyl residues and/or D-alanine esters, generating structural variations.

Reactions:
* di-trans,poly-cis-Undecaprenyl diphosphate => di-trans,poly-cis-Undecaprenyl phosphate. di-trans,poly-cis-Undecaprenyl diphosphate + H2O <=> di-trans,poly-cis-Undecaprenyl phosphate + Orthophosphate (R05627, EC 3.6.1.27). Catalysed by undecaprenyl-diphosphatase: EF513_00790.
